Arginine and proline metabolism - Nocardia huaxiensis
KEGG pathway nhu00330
Organism: Nocardia huaxiensis (Prokaryotes > Bacteria > Actinomycetota > Nocardia)
Genes are placed on KEGG's reference pathway by orthology. The organism may not use every step.
Class: Metabolism > Amino acid metabolism

[Proline biosynthesis, glutamate => proline (module M00015, complete in this genome)]
1. L-Glutamate => L-Glutamyl 5-phosphate. ATP + L-Glutamate <=> ADP + L-Glutamyl 5-phosphate (R00239, EC 2.7.2.11). Catalysed by glutamate 5-kinase: H0264_34625.
2. L-Glutamyl 5-phosphate => L-Glutamate 5-semialdehyde. L-Glutamate 5-semialdehyde + Orthophosphate + NADP+ <=> L-Glutamyl 5-phosphate + NADPH + H+ (R03313, EC 1.2.1.41). Catalysed by glutamate-5-semialdehyde dehydrogenase: H0264_34165.
3. L-Glutamate 5-semialdehyde <=> (S)-1-Pyrroline-5-carboxylate. L-Glutamate 5-semialdehyde <=> (S)-1-Pyrroline-5-carboxylate + H2O (R03314). Non-enzymatic.
4. (S)-1-Pyrroline-5-carboxylate <=> L-Proline. L-Proline + NADP+ <=> (S)-1-Pyrroline-5-carboxylate + NADPH + H+ (R01251, EC 1.5.1.2). Catalysed by pyrroline-5-carboxylate reductase: H0264_08350.

[Polyamine biosynthesis, arginine => ornithine => putrescine (module M00134, complete in this genome)]
1. L-Arginine => L-Ornithine. L-Arginine + 2 H2O <=> L-Ornithine + CO2 + 2 Ammonia (R13308, EC 3.5.3.27). Catalysed by arginine dihydrolase: H0264_20990.
2. L-Ornithine => Putrescine. L-Ornithine <=> Putrescine + CO2 (R00670, EC 4.1.1.17). Catalysed by ornithine decarboxylase: H0264_29970.

[GABA biosynthesis, eukaryotes, putrescine => GABA (module M00135, complete in this genome)]
1. Putrescine => N-Acetylputrescine. Reaction R01156. No gene is listed for this step.
2. N-Acetylputrescine => N4-Acetylaminobutanal. N-Acetylputrescine + H2O + Oxygen <=> N4-Acetylaminobutanal + Ammonia + Hydrogen peroxide (R04025, EC 1.4.3.4). Catalysed by monoamine oxidase: H0264_16100.
3. N4-Acetylaminobutanal => 4-Acetamidobutanoate. N4-Acetylaminobutanal + NAD+ + H2O <=> 4-Acetamidobutanoate + NADH + H+ (R05050, EC 1.2.1.3). Catalysed by aldehyde dehydrogenase (NAD+): H0264_00240, H0264_02950.
4. 4-Acetamidobutanoate => 4-Aminobutanoate. Reaction R01987. No gene is listed for this step.

[Proline degradation, proline => glutamate (module M00970, complete in this genome)]
1. L-Proline => (S)-1-Pyrroline-5-carboxylate. L-Proline + Quinone <=> (S)-1-Pyrroline-5-carboxylate + Hydroquinone (R01253, EC 1.5.5.2). Catalysed by proline dehydrogenase: H0264_11465.
2. (S)-1-Pyrroline-5-carboxylate <=> L-Glutamate 5-semialdehyde. L-Glutamate 5-semialdehyde <=> (S)-1-Pyrroline-5-carboxylate + H2O (R03314). Non-enzymatic.
3. L-Glutamate 5-semialdehyde => L-Glutamate. L-Glutamate 5-semialdehyde + NADP+ + H2O <=> L-Glutamate + NADPH + H+ (R13148, EC 1.2.1.88). Catalysed by 1-pyrroline-5-carboxylate dehydrogenase: pruA (H0264_11460).

[Polyamine biosynthesis, arginine => agmatine => putrescine => spermidine (module M00133, partly present)]
1. L-Arginine => Agmatine. L-Arginine <=> Agmatine + CO2 (R00566, EC 4.1.1.19). Catalysed by arginine decarboxylase: H0264_28500.
2. Agmatine => Putrescine. Reaction R01157. No gene is listed for this step.
3. New starting compound: S-Adenosyl-L-methionine => S-Adenosylmethioninamine. Reaction R00178. No gene is listed for this step.
4. S-Adenosylmethioninamine + Putrescine => Spermidine. S-Adenosylmethioninamine + Putrescine <=> 5'-Methylthioadenosine + Spermidine (R01920, EC 2.5.1.16). Catalysed by spermidine synthase: speD (H0264_29975).

[Further reactions]
* (S)-1-Pyrroline-5-carboxylate <=> L-Proline. L-Proline + NAD+ <=> (S)-1-Pyrroline-5-carboxylate + NADH + H+ (R01248, EC 1.5.1.2). Catalysed by pyrroline-5-carboxylate reductase: H0264_08350.
* 4-Guanidinobutanamide => 4-Guanidinobutanoate. 4-Guanidinobutanamide + H2O <=> 4-Guanidinobutanoate + Ammonia (R03180, EC 3.5.1.4). Catalysed by amidase: H0264_03340, H0264_10530, H0264_14335, H0264_36250.
* Agmatine => N-Carbamoylputrescine. Agmatine + H2O <=> N-Carbamoylputrescine + Ammonia (R01416, EC 3.5.3.12). Catalysed by agmatine deiminase: H0264_20350.
* 4-Aminobutyraldehyde => 4-Aminobutanoate. 4-Aminobutyraldehyde + NADP+ + H2O <=> 4-Aminobutanoate + NADPH + H+ (R01986, EC 1.2.1.3). Catalysed by aldehyde dehydrogenase (NAD+): H0264_00240, H0264_02950.
* 4-Aminobutyraldehyde => 4-Aminobutanoate. 4-Aminobutyraldehyde + NAD+ + H2O <=> 4-Aminobutanoate + NADH + H+ (R02549, EC 1.2.1.3). Catalysed by aldehyde dehydrogenase (NAD+): H0264_00240, H0264_02950.
* Putrescine => N-Acetylputrescine. Acetyl-CoA + Putrescine <=> CoA + N-Acetylputrescine (R01154, EC 2.3.1.57). Catalysed by diamine N-acetyltransferase: H0264_22815.
* Putrescine => 4-Aminobutyraldehyde. Putrescine + Pyruvate <=> 4-Aminobutyraldehyde + L-Alanine (R08714, EC 2.6.1.113). Catalysed by putrescine---pyruvate transaminase: H0264_30205.
* Creatinine => N-Methylhydantoin. Creatinine + H2O <=> N-Methylhydantoin + Ammonia (R02922, EC 3.5.4.21). Catalysed by cytosine/creatinine deaminase: H0264_31735.
* L-Glutamate 5-semialdehyde => L-Glutamate. L-Glutamate 5-semialdehyde + NAD+ + H2O <=> L-Glutamate + NADH + H+ (R00245, EC 1.2.1.88). Catalysed by 1-pyrroline-5-carboxylate dehydrogenase: pruA.
* (S)-1-Pyrroline-5-carboxylate => L-Glutamate. (S)-1-Pyrroline-5-carboxylate + NAD+ + 2 H2O <=> L-Glutamate + NADH + H+ (R00707, EC 1.2.1.88). Catalysed by 1-pyrroline-5-carboxylate dehydrogenase: pruA.
* L-1-Pyrroline-3-hydroxy-5-carboxylate => Hydroxyproline. Hydroxyproline + NAD+ <=> L-1-Pyrroline-3-hydroxy-5-carboxylate + NADH + H+ (R03291, EC 1.5.1.2). Catalysed by pyrroline-5-carboxylate reductase: H0264_08350.
* L-1-Pyrroline-3-hydroxy-5-carboxylate => Hydroxyproline. Hydroxyproline + NADP+ <=> L-1-Pyrroline-3-hydroxy-5-carboxylate + NADPH + H+ (R03293, EC 1.5.1.2). Catalysed by pyrroline-5-carboxylate reductase: H0264_08350.
* L-4-Hydroxyglutamate semialdehyde => L-erythro-4-Hydroxyglutamate. L-erythro-4-Hydroxyglutamate + NADH + H+ <=> L-4-Hydroxyglutamate semialdehyde + NAD+ + H2O (R05051, EC 1.2.1.88). Catalysed by 1-pyrroline-5-carboxylate dehydrogenase: pruA.
* L-erythro-4-Hydroxyglutamate => (4R)-4-Hydroxy-2-oxoglutarate. L-erythro-4-Hydroxyglutamate + 2-Oxoglutarate <=> (4R)-4-Hydroxy-2-oxoglutarate + L-Glutamate (R05052, EC 2.6.1.1). Catalysed by aspartate aminotransferase: H0264_36515.
* L-1-Pyrroline-3-hydroxy-5-carboxylate => L-erythro-4-Hydroxyglutamate. L-1-Pyrroline-3-hydroxy-5-carboxylate + NAD+ + 2 H2O <=> L-erythro-4-Hydroxyglutamate + NADH + H+ (R04444, EC 1.2.1.88). Catalysed by 1-pyrroline-5-carboxylate dehydrogenase: pruA.
* L-1-Pyrroline-3-hydroxy-5-carboxylate => L-erythro-4-Hydroxyglutamate. L-1-Pyrroline-3-hydroxy-5-carboxylate + NADP+ + 2 H2O <=> L-erythro-4-Hydroxyglutamate + NADPH + H+ (R04445, EC 1.2.1.88). Catalysed by 1-pyrroline-5-carboxylate dehydrogenase: pruA.
* Peptide => L-Proline. Peptide + H2O <=> L-Proline + Peptide (R00135, EC 3.4.11.5). Catalysed by proline iminopeptidase: pip (H0264_15500).

[Other genes on the map]
* H0264_22975: FAD-dependent oxidoreductase [K29126; EC 1.4.3.11]

[Modules complete in this genome]
* Polyamine biosynthesis, arginine => ornithine => putrescine (M00134)
* GABA biosynthesis, eukaryotes, putrescine => GABA (M00135)
* Proline biosynthesis, glutamate => proline (M00015)
* Proline degradation, proline => glutamate (M00970)
